Path2Models BMID000000140710: Caprolactam degradation
Organism: Shigella boydii serotype 18 (strain CDC 3083-94 / BS512)
2 reactions and 4 genes.
The model assigns no subsystems; reactions are grouped by the KEGG pathway of their KEGG reaction, so a group may be only a fragment of its pathway. Arrows are two-way because the pipeline did not curate directions.

reaction | equation | compartment | EC | gene rule | PMID
(S)-3-hydroxyacyl-CoA:NAD+ oxidoreductase | H(+) + NADH(2-) + 3-oxoadipyl-CoA(5-) ⇌ 3-hydroxyadipyl-CoA + NAD(+) | intracellular | 1.1.1.157, 1.1.1.35 | SbBS512_E2721 or SbBS512_E4316 or MetaCyc_GI0O_2719_MONOMER or MetaCyc_GI0O_4312_MONOMER | -
(3S)-3-hydroxyacyl-CoA hydro-lyase | H2O + 2,3-didehydroadipoyl-CoA ⇌ 3-hydroxyadipyl-CoA | intracellular | 4.2.1.17 | SbBS512_E2721 or SbBS512_E4316 | -